One subsystem of EMBL GEMs Amphritea atlantica DSM 18887, a genome-scale metabolic model of Amphritea atlantica DSM 18887: 9 reactions and 1 gene.
The model file names no subsystems; reactions are grouped by the subsystem or pathway that their identifiers have in BiGG, VMH, KEGG or MetaCyc, so a group may be only a fragment of its pathway.

- 3 H+ + (S)-Methylmalonyl-CoA + 2 Nicotinamide adenine dinucleotide phosphate - reduced + Arachidic acid => CO2 + Coenzyme A + H2O + 2 Nicotinamide adenine dinucleotide phosphate + Methyl behenic acid in the cytosol. FASm220, encoded by WP_091360520.1.
- 3 H+ + (S)-Methylmalonyl-CoA + 2 Nicotinamide adenine dinucleotide phosphate - reduced + Methyl behenic acid => CO2 + Coenzyme A + H2O + 2 Nicotinamide adenine dinucleotide phosphate + Dimethyl lignoceric acid in the cytosol. FASm240, encoded by WP_091360520.1.
- 3 H+ + (S)-Methylmalonyl-CoA + 2 Nicotinamide adenine dinucleotide phosphate - reduced + Dimethyl lignoceric acid => CO2 + Coenzyme A + H2O + 2 Nicotinamide adenine dinucleotide phosphate + Tri-methyl hexacosanoate in the cytosol. FASm260, encoded by WP_091360520.1.
- 3 H+ + (S)-Methylmalonyl-CoA + 2 Nicotinamide adenine dinucleotide phosphate - reduced + Tri-methyl hexacosanoate => CO2 + Coenzyme A + H2O + 2 Nicotinamide adenine dinucleotide phosphate + Tetra-methyl octacosanoate in the cytosol. FASm280, encoded by WP_091360520.1.
- 2 H+ + 2 Tetra-methyl octacosanoate + Phthiocerol A => 2 H2O + Phthiocerol dimycocerosate A (Mtb) in the cytosol. PDIMAS, no gene assigned.
- 14 H+ + 2 Malonyl-CoA + 2 (S)-Methylmalonyl-CoA + 10 Nicotinamide adenine dinucleotide phosphate - reduced + Eicosanoyl-ACP (n-C20:0) => 2 CO2 + 4 Coenzyme A + 5 H2O + 10 Nicotinamide adenine dinucleotide phosphate + Phthiocerol precursor bound ACP in the cytosol. PREPTHS, no gene assigned.
- H2O + Phthiocerol precursor bound ACP => Acyl carrier protein + H+ + Phthiocerol precursor in the cytosol. PREPHACPH, no gene assigned.
- H+ + Phthiocerol precursor => CO2 + Phthiodolone in the cytosol. PHTHDLS, no gene assigned.
- S-Adenosyl-L-methionine + Nicotinamide adenine dinucleotide phosphate - reduced + Phthiodolone => S-Adenosyl-L-homocysteine + Nicotinamide adenine dinucleotide phosphate + Phthiocerol A in the cytosol. PHTHS, no gene assigned.

Subsystem: Membrane Metabolism